Organism: Secale cereale
Source: MapMan bin assignment (PLAZA 5.0)

Genes assigned to this bin (2):
- GWHGASIY027593
- GWHGASIY029035

MapMan bin: Chromatin organisation > histone chaperone activities > CAF1 histone chaperone complex > component CAF1a/FAS1
Identifier: 12.2.1.1
Parent bin: Chromatin organisation > histone chaperone activities > CAF1 histone chaperone complex
